EMBL GEMs Halomonas subglaciescola ACAM 12: genome-scale metabolic model of Halomonas subglaciescola ACAM 12
Built automatically with CarveMe from the RefSeq genome (Machado et al. 2018, PMID 30192979).

The model has 1820 reactions, 1316 metabolites and 804 genes. Metabolites by compartment: cytosol 840, periplasm 273, extracellular space 203.
The model file names no subsystems; reactions are grouped by the subsystem or pathway that their identifiers have in BiGG, VMH, KEGG or MetaCyc, so a group may be only a fragment of its pathway.

Subsystems (reactions, genes):
- Exchange and demand reactions: 201, 0
- Glycerophospholipid metabolism: 173, 23
- Transport, Outer Membrane Porin: 146, 4
- Cofactor and Prosthetic Group Biosynthesis: 145, 125
- Transport, Inner Membrane: 140, 66
- Cell Envelope Biosynthesis: 117, 38
- Nucleotide Salvage Pathway: 93, 52
- Alternate Carbon Metabolism: 69, 55
- Transport: 60, 75
- Membrane Lipid Metabolism: 54, 24
- Inorganic Ion Transport and Metabolism: 50, 39
- Transport, extracellular: 39, 27
- Lipopolysaccharide Biosynthesis / Recycling: 37, 24
- Transport, Outer Membrane: 32, 15
- Arginine and proline metabolism: 29, 32
- Oxidative Phosphorylation: 29, 60
- Murein Recycling: 28, 18
- Purine and Pyrimidine Biosynthesis: 22, 19
- Tyrosine, Tryptophan, and Phenylalanine Metabolism: 20, 19
- Valine, leucine, and isoleucine metabolism: 19, 11
- Lysine metabolism: 16, 11
- Methionine Metabolism: 15, 15
- Reactions with no subsystem: 15, 9
- Histidine metabolism: 14, 13
- Threonine and Lysine Metabolism: 12, 14
- Citric Acid Cycle: 11, 17
- Cysteine Metabolism: 11, 17
- Pentose phosphate pathway: 11, 9
- Glycolysis / Gluconeogenesis: 11, 18
- Murein Biosynthesis: 11, 6
- PHAs Metabolism: 10, 1
- Alanine and Aspartate Metabolism: 10, 10
- Folate Metabolism: 10, 9
- Pyruvate metabolism: 9, 6
- Glycine and Serine Metabolism: 9, 12
- Membrane Metabolism: 9, 1
- Nitrogen metabolism: 8, 6
- Glutamate metabolism: 6, 8
- Anaplerotic Reactions: 6, 8
- NAD Metabolism: 5, 2
- 4 hydroxyphenylacetate catabolism: 4, 2
- Aromatic Compounds Degradation, Toluene Pathway: 4, 2
- Methylglyoxal Metabolism: 4, 8
- Aromatic Compound degradation: 4, 1
- Glyoxylate Metabolism: 4, 3
- Glycine, serine, alanine, and threonine metabolism: 4, 4
- Tyrosine metabolism: 3, 0
- Butanoate metabolism: 3, 2
- Amino Acid Metabolism: 3, 3
- Nucleotide Metabolism: 3, 2
- Nucleotides: 3, 3
- Folate biosynthesis: 3, 2
- Fatty acid activation: 3, 1
- Glyoxylate and dicarboxylate metabolism: 3, 5
- Amino acids and related molecules: 3, 2
- Aromatic Acid Breakdown: 2, 3
- Fatty Acid Degradation: 2, 2
- Vitamins and Cofactor Biosynthesis: 2, 2
- TCA cycle: 2, 3
- Glycerolipid metabolism: 2, 2
- Glycine, serine and threonine metabolism: 2, 2
- Alternate Carbon and Nitrogen source, Amines and Polyamines Metabolism: 2, 1
- Riboflavin metabolism: 2, 3
- Fatty Acid Metabolism: 2, 0
- Carbohydrates and related molecules: 2, 2
- Channel-type facilitator: 2, 4
- Biomass and maintenance functions: 2, 3
- Gluconeogenesis: 2, 2
- Benzoate degradation: 1, 1
- Aminosugars metabolism: 1, 0
- Carbohydrate Metabolism: 1, 0
- IMP Biosynthesis: 1, 2
- Sulfur metabolism: 1, 1
- Other Amino Acid Metabolism: 1, 2
- Transport, ABC system: 1, 0
- Putative Transporters: 1, 1
- Pyrimidine metabolism: 1, 1
- Valine, leucine and isoleucine degradation: 1, 0
- Fatty acid synthesis: 1, 0
- Energy Metabolism: 1, 0
- Glycolysis: 1, 2
- Glutathione metabolism: 1, 1
- Terpenoid backbone biosynthesis: 1, 1
- Citrate cycle (TCA cycle): 1, 1
- Polyprenyl Metabolism: 1, 1
- Propanoate metabolism: 1, 1
- Other: 1, 0
- Central Metabolism: 1, 2
- Respiration: 1, 1
- Vitamin B6 metabolism: 1, 2
- Pyridoxine Metabolism: 1, 1
- Glycogen and sucrose metabolism: 1, 1
- Alanine, aspartate and glutamate metabolism: 1, 1
- Oxidoreduction of electron transfer metabolites: 1, 1
- SUCC transport: 1, 1
- Phosphate and sulfur: 1, 2
- Cofactor and Prosthetic Group Metabolism: 1, 5
- Thiamine metabolism: 1, 1
- Nucleotides and nucleic acids: 1, 2

Biomass reaction Biomass reaction: 0.000215957 10-Formyltetrahydrofolate + 0.497466 L-Alanine + 0.000215957 S-Adenosyl-L-methionine + 0.286451 L-Arginine + 0.233442 L-Asparagine + 0.233442 L-Aspartate + 52.4155 ATP + 0.00504062 Calcium + 0.00504062 Chloride + 0.000557809 Coenzyme A + 9.68419e-05 Co2+ + 0.129292 CTP + 0.000686609 Cu2+ + 0.0886878 L-Cysteine + 0.0253397 DATP + 0.0261638 DCTP + 0.0261638 DGTP + 0.0253397 DTTP + 0.000215957 Flavin adenine dinucleotide oxidized + 0.00650293 Fe2+ + 0.00756142 Fe3+ + 0.254849 L-Glutamine + 0.254849 L-Glutamate + 0.59329 Glycine + 0.208303 GTP + 47.0666 H2O + 0.0917461 L-Histidine + 0.281354 L-Isoleucine + 0.189029 Potassium + 0.436303 L-Leucine + 0.332324 L-Lysine + 0.148832 L-Methionine + 0.00840103 Magnesium + 0.000215957 5,10-Methylenetetrahydrofolate + 0.000669178 Mn2+ + 9.68419e-05 Menaquinol 8 + 0.00177318 Nicotinamide adenine dinucleotide + 0.000432883 Nicotinamide adenine dinucleotide phosphate + 0.179414 L-Phenylalanine + 0.214074 L-Proline + 0.000215957 Pyridoxal 5'-phosphate + 0.000215957 Riboflavin + 0.208977 L-Serine + 0.004201 Sulfate + 0.000215957 5,6,7,8-Tetrahydrofolate + 0.000215957 Thiamine diphosphate + 0.245675 L-Threonine + 0.0550478 L-Tryptophan + 0.133541 L-Tyrosine + 0.0968419 Undecaprenyl-diphospho-N-acetylmuramoyl-(N-acetylglucosamine)-L-ala-D-glu-meso-2,6-diaminopimeloyl-D-ala-D-ala + 0.139553 UTP + 0.409798 L-Valine + 0.000330231 Zinc => 52.2462 ADP + 52.2462 H+ + 52.242 Phosphate + 0.749462 Diphosphate